AGORA2 Flavobacterium cheniae DSM 22462: Exchange/demand reaction
Organism: Flavobacterium cheniae DSM 22462
73 reactions and 99 genes.

1. Demand for ATP, Cytosolic (DM_atp_c_)
   ATP + Water -> ADP + proton + hydrogenphosphate  (cytosol)
   MetaNetX MNXR892

2. DNA replication (dreplication)
   -> DNA replication  (cytosol)
   Genes: Flavobacterium_cheniae_DSM_22462__.RAST.CDS.1592 and unknown gene and Flavobacterium_cheniae_DSM_22462__.RAST.CDS.2291 and Flavobacterium_cheniae_DSM_22462__.RAST.CDS.275 and Flavobacterium_cheniae_DSM_22462__.RAST.CDS.2512 and unknown gene and Flavobacterium_cheniae_DSM_22462__.RAST.CDS.1279 and Flavobacterium_cheniae_DSM_22462__.RAST.CDS.315 and unknown genes and Flavobacterium_cheniae_DSM_22462__.RAST.CDS.795 and unknown gene and Flavobacterium_cheniae_DSM_22462__.RAST.CDS.892 and Flavobacterium_cheniae_DSM_22462__.RAST.CDS.890 and unknown gene and Flavobacterium_cheniae_DSM_22462__.RAST.CDS.2066 and Flavobacterium_cheniae_DSM_22462__.RAST.CDS.1042 and Flavobacterium_cheniae_DSM_22462__.RAST.CDS.789 and Flavobacterium_cheniae_DSM_22462__.RAST.CDS.269 and unknown gene and Flavobacterium_cheniae_DSM_22462__.RAST.CDS.1091 and (Flavobacterium_cheniae_DSM_22462__.RAST.CDS.519 or Flavobacterium_cheniae_DSM_22462__.RAST.CDS.520) and (Flavobacterium_cheniae_DSM_22462__.RAST.CDS.2113 or Flavobacterium_cheniae_DSM_22462__.RAST.CDS.1442 or Flavobacterium_cheniae_DSM_22462__.RAST.CDS.1443)

3. Protein biosynthesis (pbiosynthesis)
   -> Protein biosynthesis  (cytosol)
   Genes: Flavobacterium_cheniae_DSM_22462__.RAST.CDS.2105 and Flavobacterium_cheniae_DSM_22462__.RAST.CDS.2435 and Flavobacterium_cheniae_DSM_22462__.RAST.CDS.2281 and unknown gene and Flavobacterium_cheniae_DSM_22462__.RAST.CDS.1810 and Flavobacterium_cheniae_DSM_22462__.RAST.CDS.1832 and Flavobacterium_cheniae_DSM_22462__.RAST.CDS.1639 and Flavobacterium_cheniae_DSM_22462__.RAST.CDS.1814 and Flavobacterium_cheniae_DSM_22462__.RAST.CDS.1821 and Flavobacterium_cheniae_DSM_22462__.RAST.CDS.1830 and Flavobacterium_cheniae_DSM_22462__.RAST.CDS.258 and Flavobacterium_cheniae_DSM_22462__.RAST.CDS.1816 and Flavobacterium_cheniae_DSM_22462__.RAST.CDS.2350 and Flavobacterium_cheniae_DSM_22462__.RAST.CDS.1952 and Flavobacterium_cheniae_DSM_22462__.RAST.CDS.1837 and Flavobacterium_cheniae_DSM_22462__.RAST.CDS.1831 and Flavobacterium_cheniae_DSM_22462__.RAST.CDS.1817 and Flavobacterium_cheniae_DSM_22462__.RAST.CDS.1365 and Flavobacterium_cheniae_DSM_22462__.RAST.CDS.1717 and Flavobacterium_cheniae_DSM_22462__.RAST.CDS.1984 and Flavobacterium_cheniae_DSM_22462__.RAST.CDS.1836 and Flavobacterium_cheniae_DSM_22462__.RAST.CDS.2392 and Flavobacterium_cheniae_DSM_22462__.RAST.CDS.1827 and Flavobacterium_cheniae_DSM_22462__.RAST.CDS.922 and Flavobacterium_cheniae_DSM_22462__.RAST.CDS.923 and Flavobacterium_cheniae_DSM_22462__.RAST.CDS.1825 and Flavobacterium_cheniae_DSM_22462__.RAST.CDS.1841 and Flavobacterium_cheniae_DSM_22462__.RAST.CDS.1238 and Flavobacterium_cheniae_DSM_22462__.RAST.CDS.44 and Flavobacterium_cheniae_DSM_22462__.RAST.CDS.1813 and unknown gene and Flavobacterium_cheniae_DSM_22462__.RAST.CDS.2168 and unknown gene and Flavobacterium_cheniae_DSM_22462__.RAST.CDS.1314 and Flavobacterium_cheniae_DSM_22462__.RAST.CDS.1065 and Flavobacterium_cheniae_DSM_22462__.RAST.CDS.1829 and unknown gene and Flavobacterium_cheniae_DSM_22462__.RAST.CDS.1824 and Flavobacterium_cheniae_DSM_22462__.RAST.CDS.1396 and Flavobacterium_cheniae_DSM_22462__.RAST.CDS.2469 and Flavobacterium_cheniae_DSM_22462__.RAST.CDS.2352 and Flavobacterium_cheniae_DSM_22462__.RAST.CDS.1822 and Flavobacterium_cheniae_DSM_22462__.RAST.CDS.1327 and Flavobacterium_cheniae_DSM_22462__.RAST.CDS.1025 and Flavobacterium_cheniae_DSM_22462__.RAST.CDS.1839 and unknown gene and Flavobacterium_cheniae_DSM_22462__.RAST.CDS.1582 and Flavobacterium_cheniae_DSM_22462__.RAST.CDS.1818 and Flavobacterium_cheniae_DSM_22462__.RAST.CDS.2394 and Flavobacterium_cheniae_DSM_22462__.RAST.CDS.1826 and Flavobacterium_cheniae_DSM_22462__.RAST.CDS.2351 and Flavobacterium_cheniae_DSM_22462__.RAST.CDS.1838 and Flavobacterium_cheniae_DSM_22462__.RAST.CDS.1340 and Flavobacterium_cheniae_DSM_22462__.RAST.CDS.791 and Flavobacterium_cheniae_DSM_22462__.RAST.CDS.2395 and Flavobacterium_cheniae_DSM_22462__.RAST.CDS.2104 and unknown gene and Flavobacterium_cheniae_DSM_22462__.RAST.CDS.2443 and Flavobacterium_cheniae_DSM_22462__.RAST.CDS.1438 and Flavobacterium_cheniae_DSM_22462__.RAST.CDS.2359 and Flavobacterium_cheniae_DSM_22462__.RAST.CDS.1518 and Flavobacterium_cheniae_DSM_22462__.RAST.CDS.2373 and Flavobacterium_cheniae_DSM_22462__.RAST.CDS.1237 and Flavobacterium_cheniae_DSM_22462__.RAST.CDS.1828 and Flavobacterium_cheniae_DSM_22462__.RAST.CDS.1833 and Flavobacterium_cheniae_DSM_22462__.RAST.CDS.1815 and Flavobacterium_cheniae_DSM_22462__.RAST.CDS.1281 and Flavobacterium_cheniae_DSM_22462__.RAST.CDS.986 and Flavobacterium_cheniae_DSM_22462__.RAST.CDS.1823 and Flavobacterium_cheniae_DSM_22462__.RAST.CDS.1236 and Flavobacterium_cheniae_DSM_22462__.RAST.CDS.1819 and Flavobacterium_cheniae_DSM_22462__.RAST.CDS.1811 and Flavobacterium_cheniae_DSM_22462__.RAST.CDS.793 and Flavobacterium_cheniae_DSM_22462__.RAST.CDS.203 and Flavobacterium_cheniae_DSM_22462__.RAST.CDS.1820 and Flavobacterium_cheniae_DSM_22462__.RAST.CDS.792 and Flavobacterium_cheniae_DSM_22462__.RAST.CDS.2073

4. RNA transcription (rtranscription)
   -> RNA transcription  (cytosol)
   Genes: Flavobacterium_cheniae_DSM_22462__.RAST.CDS.1222 and unknown gene and Flavobacterium_cheniae_DSM_22462__.RAST.CDS.2349 and Flavobacterium_cheniae_DSM_22462__.RAST.CDS.1067 and Flavobacterium_cheniae_DSM_22462__.RAST.CDS.1840 and Flavobacterium_cheniae_DSM_22462__.RAST.CDS.1606 and Flavobacterium_cheniae_DSM_22462__.RAST.CDS.2014 and Flavobacterium_cheniae_DSM_22462__.RAST.CDS.1665 and unknown genes and Flavobacterium_cheniae_DSM_22462__.RAST.CDS.46 and Flavobacterium_cheniae_DSM_22462__.RAST.CDS.2348

Boundary reactions, cytosol, leaves the system: 4-Hydroxy-benzyl alcohol; 5-deoxyribose.

Boundary reactions, extracellular space, both ways: 1,2-Diacyl-sn-glycerol (dioctadecanoyl, n-C18:0); meso-2,6-Diaminoheptanedioate; 2-Hydroxyphenylacetate; Adenosine; Adenosylcobalamin; L-arginine; L-aspartate; benzoate; Benzamide; calcium(2+); Cob(I)alamin; Cob(II)alamin; Cadmium; Chloride; Carbon dioxide; Co2+; Cu2+; Cytidine; 2-deoxyadenosine; Deoxycytidine; Deoxyguanosine; Deoxyinosine; Deoxyuridine; Fe2+; Fe3+; glycolaldehyde; L-glutamate; Guanosine; Reduced glutathione; proton; Water; Hydrogen sulfide; Hexadecanoate (n-C16:0); Hg2+; Indole; Inosine; potassium; L-leucine; L-methionine; magnesium; Mn2+; Menaquinone 7; Sodium; Ammonium; NMN; O2; octadecanoate (n-C18:0); Ornithine; Lead; Protoheme; hydrogenphosphate; Diphosphate; Putrescine; L-serine; Siroheme; sulfate; Spermidine; Succinate; Thiamin; L-threonine; Thymidine; L-tryptophan; tetradecanoate (n-C14:0); L-tyrosine; Uridine; Zinc.

Boundary reactions, cytosol, both ways: Produced biomass.